EMBL GEMs Kocuria kristinae NBRC 15354: Murein Recycling
Organism: Kocuria kristinae NBRC 15354
9 reactions and 3 genes.
The model file names no subsystems; reactions are grouped by the subsystem or pathway that their identifiers have in BiGG, VMH, KEGG or MetaCyc, so a group may be only a fragment of its pathway.

reaction | equation | compartment | EC | gene rule | PMID
Murein D,D-endopeptidase (murein5px4p) (periplasm) | H2O + Two disacharide linked murein units, pentapeptide crosslinked tetrapeptide (A2pm->D-ala) (middle of chain) -> Two linked disacharide pentapeptide and tetrapeptide murein units (uncrosslinked, middle of chain) | periplasm | - | dacB | -
Murein D,D-endopeptidase (murein4px4px4p) (periplasm) | H2O + Three disacharide linked murein units (tetrapeptide crosslinked tetrapeptide (A2pm->D-ala) & tetrapeptide corsslinked tetrapeptide (A2pm->D-ala)) (middle of chain) -> Three disacharide linked murein units (tetrapeptide crosslinked tetrapeptide (A2pm->D-ala), one uncrosslinked tetrapaptide) (middle of chain) | periplasm | - | dacB | -
Murein lytic transglycosylase (murein4px4p4p) (periplasm) | Three disacharide linked murein units (tetrapeptide crosslinked tetrapeptide (A2pm->D-ala), one uncrosslinked tetrapaptide) (middle of chain) -> N-Acetyl-D-glucosamine(anhydrous)N-Acetylmuramyl-tetrapeptide + Two disacharide linked murein units, tetrapeptide corsslinked tetrapeptide (A2pm->D-ala) (middle of chain) | periplasm | - | I6G21_RS05010 | -
N-Acetyl-D-glucosamine(anhydrous)N-Acetylmuramyl-tetrapeptide L,D-carboxypeptidase (periplasmic) | N-Acetyl-D-glucosamine(anhydrous)N-Acetylmuramyl-tetrapeptide + H2O -> D-Alanine + N-Acetyl-D-glucosamine(anhydrous)N-Acetylmuramyl-tripeptide | periplasm | - | - | -
N-Acetyl-D-glucosamine(anhydrous)N-Acetylmuramyl-tripeptide amidase (periplasm) | N-Acetyl-D-glucosamine(anhydrous)N-Acetylmuramyl-tripeptide + H2O -> L-alanine-D-glutamate-meso-2,6-diaminoheptanedioate + N-Acetyl-D-glucosamine(anhydrous)N-Acetylmuramic acid | periplasm | - | - | -
Murein D,D-endopeptidase (murein4px4p) (periplasm) | H2O + Two disacharide linked murein units, tetrapeptide corsslinked tetrapeptide (A2pm->D-ala) (middle of chain) -> Two linked disacharide tetrapeptide murein units (uncrosslinked, middle of chain) | periplasm | - | dacB | -
Murein lytic transglycosylase (murein4p4p) (periplasm) | Two linked disacharide tetrapeptide murein units (uncrosslinked, middle of chain) -> 2 N-Acetyl-D-glucosamine(anhydrous)N-Acetylmuramyl-tetrapeptide | periplasm | - | I6G21_RS05010 | -
Murein L,D-endopeptidase (murein5px3p) (periplasm) | H2O + Two disacharide linked murein units, pentapeptide corsslinked tripeptide (A2pm->A2pm) (middle of chain) -> Two linked disacharide pentapeptide and tripeptide murein units (uncrosslinked, middle of chain) | periplasm | - | WP_061225238.1 | -
Murein lytic transglycosylase (murein4p3p) (periplasm) | Two linked disacharide tetrapeptide and tripeptide murein units (uncrosslinked, middle of chain) -> N-Acetyl-D-glucosamine(anhydrous)N-Acetylmuramyl-tripeptide + N-Acetyl-D-glucosamine(anhydrous)N-Acetylmuramyl-tetrapeptide | periplasm | - | I6G21_RS05010 | -